Pathway: ABC transporters - Thiospirochaeta perfilievii
KEGG pathway sper02010
Organism: Thiospirochaeta perfilievii (Prokaryotes > Bacteria > Spirochaetota > Thiospirochaeta)
Projected from a reference pathway through KEGG orthologs, so not all of it need apply to this organism.
Class: Environmental Information Processing > Membrane transport

The ATP-binding cassette (ABC) transporters form one of the largest known protein families, and are widespread in bacteria, archaea, and eukaryotes. They couple ATP hydrolysis to active transport of a wide variety of substrates such as ions, sugars, lipids, sterols, peptides, proteins, and drugs. The structure of a prokaryotic ABC transporter usually consists of three components; typically two integral membrane proteins each having six transmembrane segments, two peripheral proteins that bind and hydrolyze ATP, and a periplasmic (or lipoprotein) substrate-binding protein. Many of the genes for the three components form operons as in fact observed in many bacterial and archaeal genomes. On the other hand, in a typical eukaryotic ABC transporter, the membrane spanning protein and the ATP-binding protein are fused, forming a multi-domain protein with the membrane-spanning domain (MSD) and the nucleotide-binding domain (NBD).

Interactions and regulation (reference wiring, genes placed by orthology)
Orthophosphate is linked to the complex of pstB + pstA + pstC + EW093_10310 [pstS] (relation type not given).
Thiamine is linked to the complex of EW093_16160 [thiQ] + EW093_16165 [thiP] + EW093_16170 [thiB] (relation type not given).
Fe3+ is linked to the complex of EW093_01605 [afuC] + EW093_01610 [afuB] + EW093_01600 [afuA] (relation type not given).
Molybdate is linked to the complex of EW093_03710 [modF] + EW093_15060 [modC] + EW093_15065 [modB] + modA (relation type not given).
L-Amino acid is linked to the complex of EW093_09775 [aapP] + EW093_09770 [aapM] + EW093_09765 [aapQ] + EW093_09760 [aapJ] (relation type not given).
Lipoprotein is linked to the complex of EW093_03445 [lolD] + EW093_03440 [lolC_E_F]/EW093_03450 [lolC_E_F] (relation type not given).
Lipopolysaccharide is linked to the complex of lptB + EW093_16575 [lptG] + EW093_16580 [lptF] (relation type not given).
Maltose/Maltodextrin is linked to ugpC (relation type not given).
Betaine/Choline/L-Proline is linked to the complex of EW093_04650 [proV] + EW093_04645 [proW] + EW093_04655 [proX] (relation type not given).
Galactose oligosaccharide/Cyclomaltodextrin/Maltodextrin is linked to the complex of ugpC + EW093_16920 [ganQ] + EW093_16925 [ganP] + EW093_16930 [cycB] (relation type not given).
L-Valine/L-Leucine/L-Isoleucine is linked to the complex of EW093_09610 [livF] + EW093_09615 [livG] + EW093_09620 [livM] + EW093_09625 [livH] + EW093_05430 [livK]/EW093_05435 [livK]/EW093_09630 [livK] (relation type not given).
Melibiose/Raffinose/Isomaltotriose is linked to the complex of ugpC + EW093_02585 [msmG] group (EW093_02585 [msmG], EW093_04830 [msmG], EW093_06115 [msmG], EW093_09430 [msmG], EW093_10445 [msmG]) + EW093_02590 [msmF] group (EW093_02590 [msmF], EW093_04825 [msmF], EW093_08050 [msmF], EW093_09425 [msmF], EW093_10440 [msmF]) + EW093_02595 [msmE] group (EW093_02595 [msmE], EW093_04815 [msmE], EW093_04820 [msmE], EW093_08055 [msmE], EW093_09420 [msmE]) (relation type not given).
Mannitol/D-Sorbitol is linked to ugpC (relation type not given).
Sucrose/Maltose/alpha,alpha-Trehalose is linked to the complex of EW093_02830 [aglE] + ugpC + EW093_02820 [aglG] + EW093_02825 [aglF] (relation type not given).
Aldotetraouronic acid is linked to the complex of EW093_01555 [lplC] group (EW093_01555 [lplC], EW093_05200 [lplC], EW093_06260 [lplC], EW093_06770 [lplC]) + EW093_01560 [lplB] group (EW093_01560 [lplB], EW093_05195 [lplB], EW093_06265 [lplB], EW093_06545 [lplB], EW093_06765 [lplB]) + EW093_01565 [lplA] group (EW093_01565 [lplA], EW093_05190 [lplA], EW093_06255 [lplA], EW093_06275 [lplA], EW093_06535 [lplA], EW093_06775 [lplA]) (relation type not given).
Oligopeptide is linked to the complex of EW093_16385 [oppF] + EW093_16380 [oppD] + EW093_16375 [oppC] + EW093_16370 [oppB] + EW093_16365 [oppA] (relation type not given).
Cellobiose is linked to the complex of ugpC + EW093_06670 [cebG]/EW093_06690 [cebG] + EW093_06665 [cebF]/EW093_06685 [cebF] + EW093_06660 [cebE]/EW093_06680 [cebE] (relation type not given).
alpha-1,5-L-Arabinobiose/alpha-1,5-L-Arabinotriose/alpha-1,5-L-Arabinotetraose is linked to ugpC (relation type not given).
Chitobiose is linked to ugpC (relation type not given).
Coelichelin/Fe-enterobactin is linked to the complex of EW093_11595 [fagD] + EW093_11590 [fepD] + EW093_11580 [fepC] + EW093_11585 [fepG] (relation type not given).
D-Glucose/D-Mannose is linked to ugpC (relation type not given).
Adenosine/Inosine/Uridine is linked to the complex of EW093_11195 [bmpA]/EW093_15270 [bmpA]/EW093_15290 [bmpA] + EW093_16090 [nupC] + EW093_15275 [nupA]/EW093_16100 [nupA] + EW093_15280 [nupB]/EW093_16095 [nupB] (relation type not given).
Zinc cation is linked to the complex of EW093_09500 [znuC] + EW093_03015 [znuB]/EW093_09495 [znuB] + EW093_03005 [znuA]/EW093_11205 [znuA] (relation type not given).
Methyl beta-D-galactoside is linked to the complex of EW093_09355 [mglA] + mglC + mglB/EW093_09365 [mglB] (relation type not given).
D-Xylose is linked to EW093_00670 [xylF] (relation type not given).
AI-2/D-Ribose/D-Xylose is linked to the complex of EW093_10895 [rbsA] + EW093_10890 [rbsC] + rbsB/EW093_16470 [rbsB] (relation type not given).
Cobalt ion is linked to the complex of cbiQ + EW093_01675 [cbiM] + EW093_01665 [cbiO] (relation type not given).
Nickel is linked to the complex of cbiQ + EW093_01675 [cbiM] + EW093_01665 [cbiO] (relation type not given).
Biotin is linked to the complex of EW093_12720 [bioN] + EW093_12725 [bioM] + EW093_12730 [bioY] (relation type not given).
Biotin is linked to EW093_12730 [bioY] (relation type not given).
Riboflavin is linked to the complex of EW093_10005 [rfuA] + EW093_09995 [rfuC] + EW093_10000 [rfuB] + EW093_09990 [rfuD] (relation type not given).

Genes
modA (EW093_15070): molybdate ABC transporter substrate-binding protein [K02020]
EW093_15065: molybdate ABC transporter permease subunit [K02018]
EW093_15060: ATP-binding cassette domain-containing protein [K02017; EC 7.3.2.5]
EW093_03710: ATP-binding cassette domain-containing protein [K05776]
EW093_01600: extracellular solute-binding protein [K02012]
EW093_01610: iron ABC transporter permease [K02011]
EW093_01605: ABC transporter ATP-binding protein [K02010; EC 7.2.2.7]
EW093_16170: thiamine ABC transporter substrate-binding protein [K02064]
EW093_16165: iron ABC transporter permease [K02063]
EW093_16160: ABC transporter ATP-binding protein [K02062; EC 7.6.2.15]
EW093_04655: ABC transporter substrate-binding protein [K02002]
EW093_04645: proline/glycine betaine ABC transporter permease [K02001]
EW093_04650: glycine betaine/L-proline ABC transporter ATP-binding protein [K02000; EC 7.6.2.9]
ugpC (EW093_12250): sn-glycerol-3-phosphate ABC transporter ATP-binding protein UgpC [K10112; EC 7.5.2.-]
EW093_16930: extracellular solute-binding protein [K15770]
EW093_16925: sugar ABC transporter permease [K15771]
EW093_16920: ABC transporter permease subunit [K15772]
EW093_02595: extracellular solute-binding protein [K10117]
EW093_04815: extracellular solute-binding protein [K10117]
EW093_04820: extracellular solute-binding protein [K10117]
EW093_08055: carbohydrate ABC transporter substrate-binding protein [K10117]
EW093_09420: extracellular solute-binding protein [K10117]
EW093_02590: sugar ABC transporter permease [K10118]
EW093_04825: sugar ABC transporter permease [K10118]
EW093_08050: sugar ABC transporter permease [K10118]
EW093_09425: sugar ABC transporter permease [K10118]
EW093_10440: sugar ABC transporter permease [K10118]
EW093_02585: carbohydrate ABC transporter permease [K10119]
EW093_04830: carbohydrate ABC transporter permease [K10119]
EW093_06115: carbohydrate ABC transporter permease [K10119]
EW093_09430: carbohydrate ABC transporter permease [K10119]
EW093_10445: carbohydrate ABC transporter permease [K10119]
EW093_02830: carbohydrate ABC transporter substrate-binding protein [K10232]
EW093_02825: sugar ABC transporter permease [K10233]
EW093_02820: carbohydrate ABC transporter permease [K10234]
EW093_01565: extracellular solute-binding protein [K17318]
EW093_05190: hypothetical protein [K17318]
EW093_06255: extracellular solute-binding protein [K17318]
EW093_06275: extracellular solute-binding protein [K17318]
EW093_06535: extracellular solute-binding protein [K17318]
EW093_06775: extracellular solute-binding protein [K17318]
EW093_01560: sugar ABC transporter permease [K17319]
EW093_05195: sugar ABC transporter permease [K17319]
EW093_06265: sugar ABC transporter permease [K17319]
EW093_06545: sugar ABC transporter permease [K17319]
EW093_06765: sugar ABC transporter permease [K17319]
EW093_01555: carbohydrate ABC transporter permease [K17320]
EW093_05200: carbohydrate ABC transporter permease [K17320]
EW093_06260: carbohydrate ABC transporter permease [K17320]
EW093_06770: carbohydrate ABC transporter permease [K17320]
EW093_06660: carbohydrate ABC transporter substrate-binding protein [K10240]
EW093_06680: carbohydrate ABC transporter substrate-binding protein [K10240]
EW093_06665: sugar ABC transporter permease [K10241]
EW093_06685: sugar ABC transporter permease [K10241]
EW093_06670: carbohydrate ABC transporter permease [K10242]
EW093_06690: carbohydrate ABC transporter permease [K10242]
EW093_00665: sugar ABC transporter substrate-binding protein [K10546]
EW093_00655: sugar ABC transporter permease [K10547]
EW093_00660: sugar ABC transporter ATP-binding protein [K10548; EC 7.5.2.-]
EW093_11195: BMP family ABC transporter substrate-binding protein [K07335]
EW093_15270: BMP family ABC transporter substrate-binding protein [K07335]
EW093_15290: BMP family ABC transporter substrate-binding protein [K07335]
EW093_15280: ABC transporter permease [K23535]
EW093_16095: ABC transporter permease [K23535]
EW093_16090: ABC transporter permease [K23536]
EW093_15275: ABC transporter ATP-binding protein [K23537]
EW093_16100: ABC transporter ATP-binding protein [K23537]
rbsB (EW093_10885): ribose ABC transporter substrate-binding protein RbsB [K10439]
EW093_16470: LacI family transcriptional regulator [K10439]
EW093_10890: ribose ABC transporter permease [K10440]
EW093_10895: ATP-binding cassette domain-containing protein [K10441; EC 7.5.2.7]
EW093_10900: D-ribose pyranase [K06726; EC 5.4.99.62]
mglB (EW093_09360): galactose/glucose ABC transporter substrate-binding protein MglB [K10540]
EW093_09365: hypothetical protein [K10540]
mglC (EW093_09350): galactose/methyl galactoside ABC transporter permease MglC [K10541]
EW093_09355: ATP-binding cassette domain-containing protein [K10542; EC 7.5.2.11]
EW093_00670: sugar ABC transporter substrate-binding protein [K10543]
EW093_10310: PstS family phosphate ABC transporter substrate-binding protein [K02040]
pstC (EW093_10315): phosphate ABC transporter permease subunit PstC [K02037]
pstA (EW093_10320): phosphate ABC transporter permease PstA [K02038]
pstB (EW093_10325): phosphate ABC transporter ATP-binding protein [K02036; EC 7.3.2.1]
EW093_09760: amino acid ABC transporter substrate-binding protein [K09969]
EW093_09765: ABC transporter permease subunit [K09970]
EW093_09770: amino acid ABC transporter permease [K09971]
EW093_09775: amino acid ABC transporter ATP-binding protein [K09972; EC 7.4.2.1]
EW093_05430: amino acid ABC transporter substrate-binding protein [K01999]
EW093_05435: amino acid ABC transporter substrate-binding protein [K01999]
EW093_09630: branched-chain amino acid ABC transporter substrate-binding protein [K01999]
EW093_09625: branched-chain amino acid ABC transporter permease LivH [K01997]
EW093_09620: branched-chain amino acid ABC transporter permease [K01998]
EW093_09615: ABC transporter ATP-binding protein [K01995]
EW093_09610: ABC transporter ATP-binding protein [K01996]
EW093_16365: peptide ABC transporter substrate-binding protein [K15580]
EW093_16370: ABC transporter permease subunit [K15581]
EW093_16375: ABC transporter permease [K15582]
EW093_16380: ABC transporter ATP-binding protein [K15583]
EW093_16385: ATP-binding cassette domain-containing protein [K10823]
EW093_11595: iron-siderophore ABC transporter substrate-binding protein [K25286]
EW093_11590: iron ABC transporter permease [K23186]
EW093_11585: iron ABC transporter permease [K23187]
EW093_11580: ABC transporter ATP-binding protein [K23188; EC 7.2.2.17, 7.2.2.-]
EW093_03005: ABC transporter substrate-binding protein [K09815]
EW093_11205: ABC transporter substrate-binding protein [K09815]
EW093_03015: metal ABC transporter permease [K09816]
EW093_09495: metal ABC transporter permease [K09816]
EW093_09500: ABC transporter ATP-binding protein [K09817; EC 7.2.2.20]
EW093_01675: cobalamin biosynthesis protein CbiM [K02007]
cbiQ (EW093_01670): cobalt ECF transporter T component CbiQ [K02008]
EW093_01665: energy-coupling factor ABC transporter ATP-binding protein [K02006]
EW093_12730: biotin transporter BioY [K03523]
EW093_12720: energy-coupling factor transporter transmembrane protein EcfT [K16783]
EW093_12725: ABC transporter ATP-binding protein [K16784; EC 7.6.2.-]
EW093_10005: BMP family ABC transporter substrate-binding protein [K23510]
EW093_09995: ABC transporter permease [K23511]
EW093_09990: ABC transporter permease [K23512]
EW093_10000: ATP-binding cassette domain-containing protein [K23513]
EW093_00165: hypothetical protein [K11051]
EW093_00160: ABC transporter ATP-binding protein [K11050]
EW093_03440: ABC transporter permease [K09808]
EW093_03450: ABC transporter permease [K09808]
EW093_03445: ABC transporter ATP-binding protein [K09810; EC 7.6.2.-]
EW093_16580: YjgP/YjgQ family permease [K07091]
EW093_16575: YjgP/YjgQ family permease [K11720]
lptB (EW093_08900): LPS export ABC transporter ATP-binding protein [K06861; EC 7.5.2.5]
EW093_09465: ABC transporter ATP-binding protein [K18889]
EW093_11380: ABC transporter ATP-binding protein [K18889]
EW093_09470: ABC transporter ATP-binding protein [K18890]
EW093_11385: ABC transporter ATP-binding protein [K18890]
EW093_03865: ABC transporter ATP-binding protein [K18887]
EW093_03870: ABC transporter ATP-binding protein [K18888]
EW093_02185: peptidase domain-containing ABC transporter [K20344]
